Nucleotide Metabolism in Fulvivirga imtechensis AK7
Subsystem of EMBL GEMs Fulvivirga imtechensis AK7, a genome-scale metabolic model of Fulvivirga imtechensis AK7. It holds 4 reactions and 4 genes.
The model file names no subsystems; reactions are grouped by the subsystem or pathway that their identifiers have in BiGG, VMH, KEGG or MetaCyc, so a group may be only a fragment of its pathway.

1. Adenylate kinase (Inorganic triphosphate), EC 2.7.4.3
   AMP + Inorganic triphosphate <=> ADP + Diphosphate  (cytosol)
   Genes: WP_009580600.1

2. CMP deaminase, EC 3.5.4.12
   CMP + H+ + H2O => Ammonium + UMP  (cytosol)
   Genes: WP_009579889.1

3. CTP synthase  NH3, EC 6.3.4.2
   ATP + Ammonium + UTP => ADP + CTP + 2 H+ + Phosphate  (cytosol)
   Genes: WP_009583025.1

4. 5-Methylcytosine aminohydrolase, EC 3.5.4.1
   H+ + H2O + 5-Methylcytosine <=> Ammonium + Thymine  (cytosol)
   Genes: WP_009583644.1